5-phospho-alpha-D-ribose 1-diphosphate biosynthesis in Liquorilactobacillus sucicola DSM 21376 = JCM 15457

Class: Metabolic intermediate biosynthesis. Proteins placed by automatic annotation (unreviewed entries).

Sub-pathway: 5-phospho-alpha-D-ribose 1-diphosphate from D-ribose 5-phosphate (route I)
Step 1 of 1: ribose-phosphate diphosphokinase (EC 2.7.6.1). Genes: prs (FD15_GL000879, A0A023CYA8), prs (FD15_GL000032, A0A0R2DT99)
  D-ribose 5-phosphate + ATP = 5-phospho-alpha-D-ribose 1-diphosphate + AMP + H(+) [RHEA:15609]
